chorismate biosynthesis from 3-dehydroquinate

Organism: Vitis vinifera
Source: GrapeCyc enzyme list, placed on PMN pathways by enzyme name (computationally predicted pathway/genome database)

Identifier: PWY-6163
Pathway class: Chorismate Biosynthesis
Part of: chorismate biosynthesis I
Linked pathways: 3-dehydroquinate -> 3-dehydroquinate biosynthesis I
Evidence in the reference record: experimental

Summary (from the reference record of this pathway):
Background In this pathway chorismate is synthesized from 3-dehydroquinate. The pathway is found in prokaryotes (both bacteria and archaea) and several eukaryotes, including ascomycete fungi, apicomplexans, plants and algae [PMID 16963634]. However, it's starting point, 3-dehydroquinate, can be synthesized in different routes. In most microorganisms it is synthesized from D-erythrose 4-phosphate (see 3-dehydroquinate biosynthesis I), but the methanogens of the Euryarchaeota phylum utilize an alternative route [PMID 15182204] (see 3-dehydroquinate biosynthesis II (archaea)). Chorismate is an intermediate in the synthesis of the three aromatic amino acids: L-phenylalanine, L-tyrosine and L-tryptophan. These amino acids serve as substrates in other pathways for secondary metabolites such as alkaloids, flavonoids, lignin, coumarin, indole derivatives and other phenolic compounds [PMID 22296303]. Shikimate is an important intermediate in the chorismate biosynthetic pathway. It was first isolated from Japanese star anise. Shikimate is used for the production of some antiviral drugs used to halt the spread of the flu virus, but as a biosynthetic intermediate, it is usually not found in high concentrations in organisms. Shikimate can be easily harvested from the needles of several species of pine trees, and biosynthetic pathways in Escherichia coli have been enhanced to obtain sufficient amounts of the metabolite for commercial use. About this Pathway 3-deoxy-d-arabino-heptulosonate 7-phosphate synthase (DAHP synthase) catalyzes the condensation of phosphoenolpyruvate and D-erythrose 4-phosphate to form 3-deoxy-D-arabino-heptulosonate 7-phosphate (DAHP). It is a crucial enzyme that controls flux through the chorismate pathway in plants [PMID 22296303]. Three different isoforms of the enzyme encoded by aroF, aroG and aroH are expressed in Escherichia coli and these enzymes are subject to feedback inhibition by the aromatic amino acids produced [PMID 4884590]. 3-dehydroquinate synthase catalyzes the transformation of DAHP to 3-dehydroquinate (DHQ). While this reaction requires NAD as a cofactor, there is no net use of NAD as the reaction regenerates it. 3-dehydroquinate dehydratase hydrolyzes DHQ to 3-dehydroshikimate which is subsequently reduced to shikimate by shikimate dehydrogenase. Shikimate kinase catalyzes the fifth reaction in chorismate biosynthesis. The kinase forms a complex with the bifunctional DAHP synthase-chorismate mutase enzyme. The complex may serve as a regulatory unit [PMID 170268]. 5-enolpyruvoylshikimate-3-phosphate synthase catalyzes the penultimate step in chorismate biosynthesis. The synthase is activated by ammonium ions and exhibits allosteric behavior. Glyphosate (N-phosphonomethyl glycine) acts as a competitive inhibitor with respect to PEP and as a partial uncompetitive inhibitor with respect to shikimate 3-P [PMID 3111378, 7744055, 7589547]. Chorismate synthase acts in the shikimate pathway. It catalyses the conversion of 5-enolpyruvylshikimate 3-phosphate into chorismate, the key branch-point intermediate in aromatic biosynthesis.

Reactions in order:
1. 3-dehydroquinate => H2O + 3-dehydroshikimate (EC 4.2.1.10; 3-DEHYDROQUINATE-DEHYDRATASE-RXN)
   enzyme: 3-dehydroquinate dehydratase, encoded by Vitvi05g00364
2. H+ + 3-dehydroshikimate + NADPH => shikimate + NADP+ (EC 1.1.1.25; SHIKIMATE-5-DEHYDROGENASE-RXN)
   enzyme: shikimate dehydrogenase, encoded by Vitvi14g00338, Vitvi14g00339, Vitvi14g00340, Vitvi05g00364
3. shikimate + ATP => H+ + shikimate 3-phosphate + ADP (EC 2.7.1.71; SHIKIMATE-KINASE-RXN)
   enzyme: shikimate kinase, encoded by Vitvi07g01835, Vitvi18g01517
4. shikimate 3-phosphate + phosphoenolpyruvate => 5-enolpyruvoyl-shikimate 3-phosphate + phosphate (EC 2.5.1.19; 2.5.1.19-RXN)
   enzyme: 3-phosphoshikimate 1-carboxyvinyltransferase, encoded by Vitvi15g01490, Vitvi15g01491
5. 5-enolpyruvoyl-shikimate 3-phosphate => phosphate + chorismate (EC 4.2.3.5; CHORISMATE-SYNTHASE-RXN)
   enzyme: chorismate synthase, encoded by Vitvi13g00597, Vitvi06g00293

Genes (10): Vitvi05g00364, Vitvi14g00338, Vitvi14g00339, Vitvi14g00340, Vitvi07g01835, Vitvi18g01517, Vitvi15g01490, Vitvi15g01491, Vitvi13g00597, Vitvi06g00293
